Tetrahydrofolate biosynthesis in Paenibacillus spiritus

Class: Cofactor biosynthesis. Proteins placed by automatic annotation (unreviewed entries).

Sub-pathway: 2-amino-4-hydroxy-6-hydroxymethyl-7,8-dihydropteridine diphosphate from 7,8-dihydroneopterin triphosphate
Step 3 of 4: dihydroneopterin aldolase (EC 4.1.2.25). Genes: folB (F4V43_12960, A0A5J5G8M3)
  7,8-dihydroneopterin = 6-hydroxymethyl-7,8-dihydropterin + glycolaldehyde [RHEA:10540]
Step 4 of 4: 2-amino-4-hydroxy-6-hydroxymethyldihydropteridine diphosphokinase (EC 2.7.6.3). Genes: folK (F4V43_12965, A0A5J5G8H2)
  6-hydroxymethyl-7,8-dihydropterin + ATP = (7,8-dihydropterin-6-yl)methyl diphosphate + AMP + H(+) [RHEA:11412]

Sub-pathway: 7,8-dihydrofolate from 2-amino-4-hydroxy-6-hydroxymethyl-7,8-dihydropteridine diphosphate and 4-aminobenzoate
Step 1 of 2: dihydropteroate synthase (EC 2.5.1.15). Genes: folP (F4V43_12955, A0A5J5G8U6)
  (7,8-dihydropterin-6-yl)methyl diphosphate + 4-aminobenzoate = 7,8-dihydropteroate + diphosphate [RHEA:19949]

Sub-pathway: 5,6,7,8-tetrahydrofolate from 7,8-dihydrofolate
Step 1 of 1: dihydrofolate reductase (EC 1.5.1.3). Genes: F4V43_06195 (A0A5J5GEV3)
  (6S)-5,6,7,8-tetrahydrofolate + NADP(+) = 7,8-dihydrofolate + NADPH + H(+) [RHEA:15009]
